# Vesicle trafficking > multi-pathway trafficking regulation > clathrin coated vesicle (CCV) machinery > AP-2 cargo adaptor complex > large subunit beta (AP1/2B)

Organism: Chenopodium quinoa
Source: MapMan bin assignment (MapMan store resource 546)

Genes assigned to this bin (2):
- aur62010715-ra
- aur62027253-ra

Identifier: 22.5.1.3.2
Parent bin: Vesicle trafficking > multi-pathway trafficking regulation > clathrin coated vesicle (CCV) machinery > AP-2 cargo adaptor complex
